A KEGG organism pathway
Organism: Nitratireductor mangrovi (Prokaryotes > Bacteria > Alphaproteobacteria > Nitratireductor)
Genes are placed on KEGG's reference pathway by orthology. The organism may not use every step.

Reactions
2-Chloromaleylacetate => 2-Maleylacetate. 2-Chloromaleylacetate + NADH <=> 2-Maleylacetate + NAD+ + Cl- (R05355, EC 1.3.1.32). Catalysed by maleylacetate reductase: FQ775_05360.
1,3,4,6-Tetrachloro-1,4-cyclohexadiene => 2,4,5-Trichloro-2,5-cyclohexadiene-1-ol. 1,3,4,6-Tetrachloro-1,4-cyclohexadiene + H2O <=> 2,4,5-Trichloro-2,5-cyclohexadiene-1-ol + Hydrochloric acid (R05369, EC 3.8.1.5). Catalysed by haloalkane dehalogenase: FQ775_06215.
2,4,5-Trichloro-2,5-cyclohexadiene-1-ol => 2,5-Dichloro-2,5-cyclohexadiene-1,4-diol. 2,4,5-Trichloro-2,5-cyclohexadiene-1-ol + H2O <=> 2,5-Dichloro-2,5-cyclohexadiene-1,4-diol + Hydrochloric acid (R05370, EC 3.8.1.5). Catalysed by haloalkane dehalogenase: FQ775_06215.
Benzene-1,2,4-triol => 2-Maleylacetate. Benzene-1,2,4-triol + Oxygen <=> 2-Maleylacetate (R03891, EC 1.13.11.37). Catalysed by hydroxyquinol 1,2-dioxygenase: FQ775_05320, FQ775_05365.
2,5-Dichloro-4-oxohex-2-enedioate => 2-Chloro-3-oxoadipate. 2,5-Dichloro-4-oxohex-2-enedioate + 2 NADH + 2 H+ <=> 2-Chloro-3-oxoadipate + Hydrochloric acid + 2 NAD+ (R06848, EC 1.3.1.32). Catalysed by maleylacetate reductase: FQ775_05360.
Chloroacetic acid => Glycolate. Chloroacetic acid + H2O <=> Glycolate + Hydrochloric acid (R05287, EC 3.8.1.2, 3.8.1.3). Catalysed by 2-haloacid dehalogenase: FQ775_12210; haloacetate dehalogenase: FQ775_14280.
2,4-Dichlorophenol => 3,5-Dichlorocatechol. 2,4-Dichlorophenol + Oxygen + NADPH + H+ <=> 3,5-Dichlorocatechol + NADP+ + H2O (R03997, EC 1.14.13.20). Catalysed by 2,4-dichlorophenol 6-monooxygenase: FQ775_05325.
4-Chlorophenol => 4-Chlorocatechol. 4-Chlorophenol + Oxygen + NADPH + H+ <=> 4-Chlorocatechol + NADP+ + H2O (R05441, EC 1.14.13.20). Catalysed by 2,4-dichlorophenol 6-monooxygenase: FQ775_05325.
3-Chloro-cis,cis-muconate => Protoanemonin. 3-Chloro-cis,cis-muconate <=> Protoanemonin + Hydrochloric acid + CO2 (R05390, EC 5.5.1.1). Catalysed by muconate cycloisomerase: FQ775_03915.
beta-1,2,3,4,5,6-Hexachlorocyclohexane => beta-2,3,4,5,6-Pentachlorocyclohexanol. beta-1,2,3,4,5,6-Hexachlorocyclohexane + H2O <=> beta-2,3,4,5,6-Pentachlorocyclohexanol + Hydrochloric acid (R07669, EC 3.8.1.5). Catalysed by haloalkane dehalogenase: FQ775_06215.
beta-2,3,4,5,6-Pentachlorocyclohexanol => beta-2,3,5,6-Tetrachloro-1,4-cyclohexanediol. beta-2,3,4,5,6-Pentachlorocyclohexanol + H2O <=> beta-2,3,5,6-Tetrachloro-1,4-cyclohexanediol + Hydrochloric acid (R07670, EC 3.8.1.5). Catalysed by haloalkane dehalogenase: FQ775_06215.
2,3,5-Trichloromaleylacetate => 2,4-Dichloro-3-oxoadipate. 2,3,5-Trichloromaleylacetate + 2 NADH + 2 H+ <=> 2,4-Dichloro-3-oxoadipate + 2 NAD+ + Hydrochloric acid (R09137, EC 1.3.1.32). Catalysed by maleylacetate reductase: FQ775_05360.
2,3,5-Trichloromaleylacetate => 2,4-Dichloro-3-oxoadipate. 2,3,5-Trichloromaleylacetate + 2 NADPH + 2 H+ <=> 2,4-Dichloro-3-oxoadipate + 2 NADP+ + Hydrochloric acid (R09138, EC 1.3.1.32). Catalysed by maleylacetate reductase: FQ775_05360.

Name of this pathway: Chlorocyclohexane and chlorobenzene degradation - Nitratireductor mangrovi
KEGG pathway niy00361
Class: Metabolism > Xenobiotics biodegradation and metabolism
